EMBL GEMs Proteiniborus ethanoligenes DSM 21650, a genome-scale metabolic model of Proteiniborus ethanoligenes DSM 21650: subsystems with one or two reactions
The model file names no subsystems; reactions are grouped by the subsystem or pathway that their identifiers have in BiGG, VMH, KEGG or MetaCyc, so a group may be only a fragment of its pathway.

Benzoate degradation
- CoA + 3-Oxoadipyl-CoA → Acetyl-CoA + Succinyl-CoA in the cytosol. 3-oxoadipyl-CoA thiolase (EC 2.3.1.174), encoded by WP_091727086.1.

Aminosugars metabolism
- N-Acetyl-D-glucosamine 6-phosphate ⇌ N-Acetyl-D-glucosamine 1-phosphate in the cytosol. Phosphoacetylglucosamine mutase (EC 5.4.2.3), no gene assigned.

Fatty Acid Degradation
- Crotonoyl-CoA + H+ + NADH → Butanoyl-CoA + NAD+ in the cytosol. Acyl-CoA dehydrogenase (butanoyl-CoA) (EC 1.3.99.2), encoded by WP_091730986.1.
- H+ + Trans-Hex-2-enoyl-CoA + NADH → Hexanoyl-CoA (n-C6:0CoA) + NAD+ in the cytosol. Acyl-CoA dehydrogenase (hexanoyl-CoA) (EC 1.3.1.44), encoded by WP_091730986.1.

Vitamins & Cofactor Biosynthesis
- Acyl carrier protein + H2O → Apoprotein + H+ + Pantetheine 4'-phosphate in the cytosol. [acyl-carrier-protein] phosphodiesterase (EC 3.1.4.14), encoded by WP_091727928.1 or WP_091730371.1.

Propanoate metabolism
- ATP + CoA + Propionate (n-C3:0) → AMP + Propanoyl-CoA + Diphosphate in the cytosol. Acetyl-CoA synthase (propionate) (EC 6.2.1.17), no gene assigned.
- ATP + Bicarbonate + Propanoyl-CoA → ADP + H+ + (S)-Methylmalonyl-CoA + Phosphate in the cytosol. Propionyl-CoA carboxylase (EC 6.4.1.3), encoded by WP_091726444.1 and WP_091726465.1.

Nucleotides
- DAMP + DATP ⇌ 2 DADP in the cytosol. Adenylate kinase (d form), encoded by WP_091732189.1.

IMP Biosynthesis
- 5-amino-1-(5-phospho-D-ribosyl)imidazole + CO2 ⇌ 5-amino-1-(5-phospho-D-ribosyl)imidazole-4-carboxylate + H+ in the cytosol. Phosphoribosylaminoimidazole carboxylase (EC 4.1.1.21), no gene assigned.

Stickland Reaction
- 2-Oxoglutarate + D-Alanine ⇌ D-Glutamate + Pyruvate in the cytosol. D-alanine transaminase (EC 2.6.1.21), no gene assigned.

Redox Metabolism
- Formaldehyde + H2O + NAD+ → Formate + 2 H+ + NADH in the cytosol. Aldehyde dehydrogenase  formaldehyde  NAD (EC 1.2.1.46), encoded by WP_091733149.1.

Tryptophan metabolism
- H2O + NAD+ + Indole 3 acetaldehyde → 2 H+ + NADH + Indole 3 acetate in the cytosol. Aldehyde dehydrogenase (indole-3-acetaldehyde, NAD) (EC 1.2.1.3), encoded by WP_091733149.1.
- 2-Oxoglutarate + L-Tryptophan ⇌ L-Glutamate + Indolepyruvate in the cytosol. Tryptophan transaminase (EC 2.6.1.27), encoded by WP_091726707.1 or WP_091730105.1 or WP_091730411.1.

Carbohydrates and related molecules
- H2O + NAD+ + Propanal → 2 H+ + NADH + Propionate (n-C3:0) in the cytosol. Aldehyde dehydrogenase  propanal  NAD, encoded by WP_091733149.1.
- H2O + NAD+ + Aminoacetaldehyde → Glycine + H+ + NADH in the cytosol. Aldehyde dehydrogenase  aminoacetaldehyde  NAD, encoded by WP_091733149.1.

Glycine, serine and threonine metabolism
- Betaine aldehyde + H2O + NAD+ → Glycine betaine + 2 H+ + NADH in the cytosol. Betaine-aldehyde dehydrogenase (EC 1.2.1.8), encoded by WP_091733149.1.
- Glycine + H+ + Lipoylprotein → CO2 + S Aminomethyldihydrolipoylprotein in the cytosol. Glycine-cleavage complex (EC 1.4.4.2), encoded by WP_091726293.1 and WP_091727983.1 and WP_091727986.1 and WP_091727989.1.

Alternate Carbon and Nitrogen source, Amines and Polyamines Metabolism
- Betaine aldehyde + H2O + NADP+ → Glycine betaine + 2 H+ + NADPH in the cytosol. Betaine-aldehyde dehydrogenase (EC 1.2.1.8), encoded by WP_091733149.1.
- H2O + Choline sulfate → Choline + H+ + Sulfate in the cytosol. CHOLINE-SULFATASE-RXN (EC 3.1.6.6), encoded by WP_091727183.1.

Other Amino Acid Metabolism
- Choline + NAD+ → Betaine aldehyde + H+ + NADH in the cytosol. Choline dehydrogenase (EC 1.1.1.1), no gene assigned.

Phenylacetyl-CoA pathway
- CoA + 2 H2O + 1,2-Dihydroxy-1,2-dihydrophenylacetyl-CoA → (3S)-3-Hydroxyadipyl-CoA + Acetyl-CoA + H+ + H2 in the cytosol. 1,2-Dihydroxy-1,2-dihydrophenylacetyl-CoA Hydratase/Isomerase/Ketothiolase complex, no gene assigned.

Fatty acid synthesis
- 2 H+ + Malonyl-[acyl-carrier protein] + Myristoyl-ACP (n-C14:0ACP) + NADPH → Acyl carrier protein + CO2 + H2O + Cis-hexadec-9-enoyl-[acyl-carrier protein] (n-C16:1) + NADP+ in the cytosol. Fatty acid biosynthesis (n-C16:1), no gene assigned.
- 3 H+ + Malonyl-[acyl-carrier protein] + 2 NADPH + Octadecanoyl-ACP (n-C18:0ACP) → Acyl carrier protein + CO2 + H2O + 2 NADP+ + Eicosanoyl-ACP (n-C20:0) in the cytosol. Fatty acid biosynthesis (n-C20:0), no gene assigned.

Fructose and mannose metabolism
- D-Fructose 1-phosphate ⇌ Dihydroxyacetone phosphate + D-Glyceraldehyde in the cytosol. D Fructose 1 phosphate D glyceraldehyde 3 phosphate lyase (EC 4.1.2.13), encoded by WP_091727167.1.
- NAD+ + D-Sorbitol → D-Fructose + H+ + NADH in the cytosol. D sorbitol dehydrogenase  D fructose producing (EC 1.1.1.15), encoded by WP_091731825.1.

Wood Ljungadhl Pathway
- CO2 + H+ + Ferredoxin (reduced form 4:2) → Formate + Ferredoxin (oxidized form 4:2) in the cytosol. Formate Dehydrogenase(Ferredoxin dependent), encoded by WP_091728478.1.

Phosphate and sulfur
- Methanesulfonate + O2 + Flavin mononucleotide reduced → Formaldehyde + FMN + H+ + H2O + Sulfite in the cytosol. FmnRD dependent monooxygenase  methanesulfonate, no gene assigned.
- O2 + Taurine + Flavin mononucleotide reduced → FMN + H+ + H2O + Sulfite + Aminoacetaldehyde in the cytosol. FMN dependent monooxygenase  taurine, no gene assigned.

One carbon pool by folate
- 5,6,7,8-Tetrahydrofolate + S Aminomethyldihydrolipoylprotein → 5,10-Methylenetetrahydrofolate + Ammonium + Dihydrolipolprotein in the cytosol. Glycine cleavage complex (EC 2.1.2.10), encoded by WP_091727980.1.

Galactose metabolism
- H2O + Tryptophanyl-beta-D-glucuronide → D-Glucuronate + H+ + L-Tryptophan in the cytosol. Beta-glucuronidase (tryptophanyl), no gene assigned.
- L-Tryptophan + UDP-D-glucuronate ⇌ UDP + Tryptophanyl-beta-D-glucuronide in the cytosol. Glucuronosyltransferase (tryptophanyl), no gene assigned.

Glyoxylate and dicarboxylate metabolism
- Glycolate + O2 → Glyoxylate + Hydrogen peroxide in the cytosol. Glycolate oxidase (EC 1.1.3.15), no gene assigned.
- Glyoxylate + H2O + NAD+ → 2 H+ + NADH + Oxalate in the cytosol. Glyoxylate oxidase, encoded by WP_091733149.1.

Methylglyoxal Metabolism
- H2O + (R)-S-Lactoylglutathione → Reduced glutathione + H+ + D-Lactate in the cytosol. Hydroxyacylglutathione hydrolase (EC 3.1.2.6), encoded by WP_091730791.1.
- Dihydroxyacetone phosphate → Methylglyoxal + Phosphate in the cytosol. Methylglyoxal synthase (EC 4.2.3.3), encoded by WP_091726837.1 or WP_091732833.1 (can also be spontaneous).

Calvin cycle/Pentose phosphate pathway
- (R)-S-Lactoylglutathione ⇌ Reduced glutathione + Methylglyoxal in the cytosol. Glyoxalase I; Ni-dependent (EC 4.4.1.5), no gene assigned.

Nitrite metabolism
- 2 H+ + NADH + Hydroxylamine → H2O + NAD+ + Ammonium in the cytosol. Hydroxylamine reductase (EC 1.7.99.1), encoded by WP_091726340.1.
- Nitrate + Reduced thioredoxin → H2O + Nitrite + Oxidized thioredoxin in the cytosol. NTRARz, encoded by WP_091726317.1.

Putative Transporters
- 3-hydroxycinnamic acid [extracellular space] + H+ [extracellular space] ⇌ 3-hydroxycinnamic acid [cytosol] + H+ [cytosol]. 3-hydroxycinnamic acid transport via proton symport, reversible, no gene assigned.

1 2 Propanediol Catabolism
- CoA + NAD+ + Propanal ⇌ H+ + NADH + Propanoyl-CoA in the cytosol. Methylmalonate-semialdehyde dehydrogenase (propanol) (EC 1.2.1.87), no gene assigned.

Sulfur metabolism
- 3 H2O + 3 NADP+ + Methanethiol ⇌ 4 H+ + Methanesulfonate + 3 NADPH in the cytosol. Metanesulfonate reductase  NADPH2 (EC 1.8.2.2), no gene assigned.
- 2 Reduced glutathione + Thiosulfate ⇌ Oxidized glutathione + Hydrogen sulfide + Sulfite in the cytosol. Thiosulfate Reductase (EC 2.8.1.3), no gene assigned.

Nicotinate and nicotinamide metabolism
- H+ + Nicotinate + 5-Phospho-alpha-D-ribose 1-diphosphate → Nicotinate D-ribonucleotide + Diphosphate in the cytosol. NAPRTase (EC 2.4.2.11), encoded by WP_091732285.1.

Purine metabolism
- ATP + IDP → ADP + ITP in the cytosol. Nucleoside diphosphate kinase  ATPIDP (EC 2.7.4.6), encoded by WP_091731597.1.

Biomass and maintenance functions
- ATP + H2O → ADP + H+ + Phosphate in the cytosol. Nucleoside-triphosphatase (ATP) (EC 3.6.4.9), encoded by WP_091729430.1 or WP_091731068.1 or WP_091732073.1.
- ATP + H2O → ADP + H+ + Phosphate in the cytosol. ATP maintenance requirement (EC 3.6.1.15, 3.6.1.3, 3.6.1.5), spontaneous (no gene).

Nitrate Reduction Pathway
- 5 H+ + Nitrite + 2 Ferredoxin (reduced form 4:2) → H2O + 2 Ferredoxin (oxidized form 4:2) + Hydroxylamine in the cytosol. Nitrite Reductase (hydroxylamine forming), no gene assigned.

Photorespiration/Glyoxylate Degredation
- H+ + Oxalate → CO2 + Formate in the cytosol. Oxalate decarboxylase (EC 4.1.1.2), encoded by WP_091726338.1.

Folate biosynthesis
- Chorismate + Ammonium → 4-amino-4-deoxychorismate + H2O in the cytosol. PABB (EC 2.6.1.85), no gene assigned.

Phenylalanine metabolism
- H2 + O2 + Phenylacetyl-CoA → 1,2-Dihydroxy-1,2-dihydrophenylacetyl-CoA in the cytosol. Phenylacetyl-CoA oxygenase/reductase, no gene assigned.

Raffinose Metabolism
- H2O + Raffinose → D-Fructose + Melibiose in the cytosol. Raffinose hydrolyzing enzyme (EC 3.2.1.26), encoded by WP_091730490.1.

Pentose and glucuronate interconversions
- H+ [extracellular space] + Ribitol [extracellular space] → H+ [cytosol] + Ribitol [cytosol]. Ribitol transport in via proton symporter, no gene assigned.
- NAD+ + Ribitol ⇌ H+ + NADH + D-Ribulose in the cytosol. Ribitol dehydrogenase (EC 1.1.1.56), no gene assigned.

Secondary transporters
- H+ [extracellular space] + D-Sorbitol [extracellular space] → H+ [cytosol] + D-Sorbitol [cytosol]. D sorbitol transport in via proton symport, no gene assigned.

Cofactor Metabolism
- Isochorismate + Succinic semialdehyde → 2-Succinyl-6-hydroxy-2,4-cyclohexadiene-1-carboxylate + Pyruvate in the cytosol. SHCHCS, no gene assigned.

Alanine, aspartate and glutamate metabolism
- Pyruvate + L-Serine ⇌ L-Alanine + Hydroxypyruvate in the cytosol. Serine-pyruvate aminotransferase (EC 2.6.1.51), no gene assigned.

Oxidoreduction of electron transfer metabolites
- H+ + NADPH + Succinyl-CoA ⇌ CoA + NADP+ + Succinic semialdehyde in the cytosol. Succinyl-coA reductase (NADPH) (EC 1.2.1.76), encoded by WP_091733149.1.

SUCC transport
- ATP [cytosol] + H2O [cytosol] + Succinate [extracellular space] → ADP [cytosol] + H+ [cytosol] + Phosphate [cytosol] + Succinate [cytosol]. Succinate transport via ABC system, encoded by WP_091727698.1.

FUM transport
- Succinate [cytosol] + Fumarate [extracellular space] ⇌ Fumarate [cytosol] + Succinate [extracellular space]. Succinate:fumarate antiporter, no gene assigned.

SUC transport
- ATP [cytosol] + H2O [cytosol] + Sucrose [extracellular space] → ADP [cytosol] + H+ [cytosol] + Phosphate [cytosol] + Sucrose [cytosol]. Sucrose transport in via ABC transport, no gene assigned.

Cofactor and Prosthetic Group Metabolism
- Hydrogen peroxide + Reduced thioredoxin → 2 H2O + Oxidized thioredoxin in the cytosol. Hydrogen peroxide reductase (thioredoxin) (EC 1.11.1.16), encoded by WP_091726775.1 and WP_091731703.1.

ATP-driven transport
- ATP [cytosol] + H2O [cytosol] + L-Threonine [extracellular space] → ADP [cytosol] + H+ [cytosol] + Phosphate [cytosol] + L-Threonine [cytosol]. L-threonine transport via ABC system, encoded by WP_091731389.1 and WP_091731391.1 and WP_091731394.1 and WP_091731397.1 and WP_091731399.1.

Aminosugar metabolism
- H2O + UDP-N-acetyl-D-glucosamine → N-Acetyl-D-mannosamine + H+ + UDP in the cytosol. UDP-N-acetyl-D-glucosamine 2-epimerase (Hydrolysis) (EC 5.1.3.7), encoded by WP_091732533.1.